Tricarboxylic acid cycle in Photobacterium lipolyticum

Class: Carbohydrate metabolism. Proteins placed by automatic annotation (unreviewed entries).

Sub-pathway: isocitrate from oxaloacetate
Step 1 of 2: citrate synthase (unknown stereospecificity) (EC 2.3.3.16); citrate (Si)-synthase (EC 2.3.3.1). Genes: gltA (C9I89_01860, A0A2T3N4U6)
  oxaloacetate + acetyl-CoA + H2O = citrate + CoA + H(+) [RHEA:16845]
Step 1 of 2: citrate synthase (unknown stereospecificity) (EC 2.3.3.16); citrate (Si)-synthase (EC 2.3.3.1); 2-methylcitrate synthase (EC 2.3.3.5). Genes: C9I89_08390 (A0A2T3N0G9), C9I89_04910 (A0A2T3N3D0)
  oxaloacetate + acetyl-CoA + H2O = citrate + CoA + H(+) [RHEA:16845]
  propanoyl-CoA + oxaloacetate + H2O = (2S,3S)-2-methylcitrate + CoA + H(+) [RHEA:23780]
Step 2 of 2: aconitate hydratase (EC 4.2.1.3); 2-methylisocitrate dehydratase (EC 4.2.1.99). Genes: acnB (C9I89_12600, A0A2T3MXD6)
  citrate = D-threo-isocitrate [RHEA:10336]
  (2S,3R)-3-hydroxybutane-1,2,3-tricarboxylate = 2-methyl-cis-aconitate + H2O [RHEA:17941]

Sub-pathway: succinate from succinyl-CoA (ligase route)
Step 1 of 1: succinate--CoA ligase (ADP-forming) (EC 6.2.1.5); succinate--CoA ligase (GDP-forming) (EC 6.2.1.4). Genes: sucC (C9I89_01825, A0A2T3N4T6), sucD (C9I89_01820, A0A2T3N564)
  succinate + ATP + CoA = succinyl-CoA + ADP + phosphate [RHEA:17661]
  GTP + succinate + CoA = succinyl-CoA + GDP + phosphate [RHEA:22120]

Sub-pathway: fumarate from succinate (eukaryal route)
Step 1 of 1: succinate dehydrogenase (EC 1.3.5.1). Genes: C9I89_01845 (A0A2T3N4W6)
  a quinone + succinate = fumarate + a quinol [RHEA:40523]

Sub-pathway: (S)-malate from fumarate
Step 1 of 1: fumarate hydratase (EC 4.2.1.2). Genes: aspA (C9I89_10455, A0A2T3MYY7)
  (S)-malate = fumarate + H2O [RHEA:12460]

Not placed at a step:
Other members. Genes: sdhD (C9I89_01850, A0A2T3N4X2)
